Tbx6
Organism: Rattus norvegicus (translated from human by orthology)
Identifier: D3ZJK7
Protein name: T-box transcription factor TBX6

Regulation collected from pathway and interaction resources:
Smad6 inhibits Tbx6 [SIGNOR; PMID 19561075]
Smurf1 inhibits Tbx6 [SIGNOR; PMID 19561075]
Rbpj induces transcription of Tbx6 [TFactS; PMID 15864811]
Binding partners, no direction known: Hsfy2 [HuRI, IntAct; PMID 24722188, 25416956, 32296183]; Rbpms [HuRI, IntAct; PMID 24722188, 32296183]; Tox4 [HuRI, IntAct; PMID 24722188, 25416956, 32296183]